A KEGG organism pathway
Organism: Streptococcus mutans NN2025 (serotype c) (Prokaryotes > Bacteria > Bacilli > Streptococcus)
Derived from the reference map by orthology, which does not show that the pathway is active here.

## Reactions
- Ammonia => L-Glutamine. ATP + L-Glutamate + Ammonia <=> ADP + Orthophosphate + L-Glutamine (R00253, EC 6.3.1.2). Catalysed by glutamine synthetase: glnA (SmuNN2025_1586).
- L-Glutamate <=> Ammonia. L-Glutamate + NADP+ + H2O <=> 2-Oxoglutarate + Ammonia + NADPH + H+ (R00248, EC 1.4.1.13, 1.4.1.4). Catalysed by glutamate dehydrogenase (NADP+): SmuNN2025_1111; glutamate synthase (NADPH) large chain: gltA (SmuNN2025_1585); glutamate synthase (NADPH) small chain: gltB (SmuNN2025_1584).
- L-Glutamine => L-Glutamate. 2 L-Glutamate + NADP+ <=> L-Glutamine + 2-Oxoglutarate + NADPH + H+ (R00114, EC 1.4.1.13). Catalysed by glutamate synthase (NADPH) large chain: gltA; glutamate synthase (NADPH) small chain: gltB.
- CO2 => HCO3-. HCO3- + H+ <=> CO2 + H2O (R10092, EC 4.2.1.1). Catalysed by carbonic anhydrase: SmuNN2025_1622; carbonic anhydrase: cah (SmuNN2025_0518).

## Other genes on the map
- SmuNN2025_0083: hypothetical protein [K02575]

The pathway described above: Nitrogen metabolism - Streptococcus mutans NN2025 (serotype c)
KEGG pathway smc00910
Class: Metabolism > Energy metabolism

The biological process of the nitrogen cycle is a complex interplay among different microorganisms catalyzing different reactions, where nitrogen is found in various oxidation states ranging from +5 in nitrate to -3 in ammonia. The core nitrogen cycle involves four reduction pathways and two oxidation pathways. Nitrogen fixation is the process of reducing atmospheric molecular nitrogen to ammonia, a biologically useful reduced form incorporated into amino acids and other vital compounds. The ability of fixing atmospheric nitrogen by the nitrogenase enzyme complex is present in restricted prokaryotes (diazotrophs). The other reduction pathways are assimilatory nitrate reduction and dissimilatory nitrate reduction both for conversion to ammonia, and denitrification. Denitrification is a respiration in which nitrate or nitrite is reduced as a terminal electron acceptor under low oxygen or anoxic conditions, producing gaseous nitrogen compounds (N2, NO and N2O) to the atmosphere. The two oxidation pathways are nitrification and anaerobic ammonium oxidation (anammox). Nitrification is the oxidation of ammonia (NH3) with oxygen into nitrite followed by the oxidation of nitrite into nitrate. The first step is performed by ammonia-oxidizing microorganisms (e.g., Nitrosomonas and Nitrosococcus) and the second step by nitrite-oxidizing microorganisms (e.g., Nitrobacter). Anammox is a biochemical process of oxidizing ammonium (NH4+) into dinitrogen gas (N2) using nitrite as an electron acceptor. It occurs in the anammoxosome, a membrane bound compartment inside the cytoplasm, of anammox bacteria (e.g., Planctomycetes).
